AGORA2 Streptococcus salivarius ERR2221359: Unassigned
Organism: Streptococcus salivarius ERR2221359
3 reactions and 3 genes.

1. ATP:(R)-Glycerate 3-Phosphotransferase Ec:2.7.1.31 (r0339)
   ATP + D-glycerate => 3-Phospho-D-glycerate + ADP + H+  (cytosol)
   Genes: ERR2221359.contigs.RAST.CDS.189 or ERR2221359.contigs.RAST.CDS.1597

2. Isocitrate:NADP+ Oxidoreductase (Decarboxylating) Ec:1.1.1.42 (r0422)
   Isocitrate + NADP+ <=> oxalatosuccinate(3-) + H+ + NADPH  (cytosol)
   Genes: ERR2221359.contigs.RAST.CDS.1448

3. Oxalosuccinate:NADP+ Oxidoreductase (Decarboxylating) Ec:1.1.1.42 (r0082)
   oxalatosuccinate(3-) + H+ => 2-Oxoglutarate + CO2  (cytosol)
   Genes: ERR2221359.contigs.RAST.CDS.1448

Genes: ERR2221359.contigs.RAST.CDS.1448, ERR2221359.contigs.RAST.CDS.189, ERR2221359.contigs.RAST.CDS.1597